# ARFRP1
Organism: Homo sapiens
Evidence: text mining, prediction, high-throughput screens or automatic expansion of pathway diagrams; not curated as such by hand
Identifier: Q13795
Protein name: ADP-ribosylation factor-related protein 1

Text-mined or predicted regulation:
1. Transcription factors without a cited paper, each regulates transcription of ARFRP1: CTCF, EGR1, FOS [PAZAR, DoRothEA confidence D]; NR2C2, ZBED1, ZNF207 [ReMap, DoRothEA confidence D]; RAD21, RXRA [ENCODE-proximal]; TFAP2C [HOCOMOCO, PAZAR, DoRothEA confidence C]